Coenzyme metabolism > NAD/NADP biosynthesis > de-novo pathway
Zostera marina, MapMan bin assignment (PLAZA 5.0)

Identifier: 7.9.1
Parent bin: Coenzyme metabolism > NAD/NADP biosynthesis
Child terms with annotated genes: Coenzyme metabolism > NAD/NADP biosynthesis > de-novo pathway > aspartate oxidase (1); Coenzyme metabolism > NAD/NADP biosynthesis > de-novo pathway > quinolinate synthase (1); Coenzyme metabolism > NAD/NADP biosynthesis > de-novo pathway > quinolinate phosphoribosyl transferase (2)

Coenzyme metabolism > NAD/NADP biosynthesis > de-novo pathway > aspartate oxidase (1):
Zosma04g19490

Coenzyme metabolism > NAD/NADP biosynthesis > de-novo pathway > quinolinate synthase (1):
- Zosma05g08310

Coenzyme metabolism > NAD/NADP biosynthesis > de-novo pathway > quinolinate phosphoribosyl transferase (2):
Zosma05g23350, Zosma07g01030
